A KEGG organism pathway
Organism: Paenibacillus aurantius (Prokaryotes > Bacteria > Bacilli > Paenibacillus)
Derived from the reference map by orthology, which does not show that the pathway is active here.

Reactions
* 3-Oxo-OPC8-CoA => OPC6-CoA. OPC6-CoA + Acetyl-CoA <=> CoA + 3-Oxo-OPC8-CoA (R07891, EC 2.3.1.16). Catalysed by acetyl-CoA acyltransferase: MJA45_08515.
* 3-Oxo-OPC6-CoA => OPC4-CoA. OPC4-CoA + Acetyl-CoA <=> CoA + 3-Oxo-OPC6-CoA (R07895, EC 2.3.1.16). Catalysed by acetyl-CoA acyltransferase: MJA45_08515.
* 3-Oxo-OPC4-CoA => (+)-7-Isojasmonic acid CoA. (+)-7-Isojasmonic acid CoA + Acetyl-CoA <=> CoA + 3-Oxo-OPC4-CoA (R07899, EC 2.3.1.16). Catalysed by acetyl-CoA acyltransferase: MJA45_08515.

The pathway described above: alpha-Linolenic acid metabolism - Paenibacillus aurantius
KEGG pathway paun00592
Class: Metabolism > Lipid metabolism
